MapMan bin: Carbohydrate metabolism > starch metabolism > degradation > hydrolysis and phosphorolysis > starch-debranching activities
Species: Glycine max
Database: MapMan bin assignment (MapMan store resource 533)
Identifier: 3.2.3.3.2
Parent bin: Carbohydrate metabolism > starch metabolism > degradation > hydrolysis and phosphorolysis
Child terms with annotated genes: Carbohydrate metabolism > starch metabolism > degradation > hydrolysis and phosphorolysis > starch-debranching activities > isoamylase (ISA3) (2); Carbohydrate metabolism > starch metabolism > degradation > hydrolysis and phosphorolysis > starch-debranching activities > pullulanase (PU1) (1)

Carbohydrate metabolism > starch metabolism > degradation > hydrolysis and phosphorolysis > starch-debranching activities > isoamylase (ISA3) (2):
LOC100806342 LOC100807545

Carbohydrate metabolism > starch metabolism > degradation > hydrolysis and phosphorolysis > starch-debranching activities > pullulanase (PU1) (1):
LOC100780405
